Pathway: Basal transcription factors - Bison bison bison (American bison)
KEGG pathway bbis03022
Organism: Bison bison bison (American bison) (Eukaryotes > Animals > Mammals > Artiodactyla)
The steps and any description are KEGG's general ones. This genome's genes are matched to them by orthology.
Class: Genetic Information Processing > Transcription

## Genes
* CDK7 (104998437): cyclin-dependent kinase 7 [K02202; EC 2.7.11.22, 2.7.11.23]
* TBPL1 (104991688): transcription initiation factor TFIID TATA-box-binding protein [K03120]
* TBPL2 (104994262): transcription initiation factor TFIID TATA-box-binding protein [K03120]
* TBP (104994847): transcription initiation factor TFIID TATA-box-binding protein [K03120]
* 105004587: transcription initiation factor TFIID TATA-box-binding protein [K03120]
* GTF2I (104998894): transcription initiation factor TFII-I [K03121]
* GTF2A1 (104996601): transcription initiation factor TFIIA large subunit [K03122]
* GTF2A2 (104986310): transcription initiation factor TFIIA small subunit [K03123]
* GTF2B (105003296): transcription initiation factor TFIIB [K03124]
* TAF1 (105003679): transcription initiation factor TFIID subunit 1 [K03125; EC 2.3.1.48, 2.7.11.1]
* TAF12 (104981200): transcription initiation factor TFIID subunit 12 [K03126]
* TAF13 (104981688): transcription initiation factor TFIID subunit 13 [K03127]
* TAF2 (104993085): transcription initiation factor TFIID subunit 2 [K03128]
* TAF4B (104980305): transcription initiation factor TFIID subunit 4 [K03129]
* TAF4 (104990031): transcription initiation factor TFIID subunit 4 [K03129]
* TAF5L (104987268): transcription initiation factor TFIID subunit 5 [K03130]
* TAF5 (105002657): transcription initiation factor TFIID subunit 5 [K03130]
* TAF6 (104992042): transcription initiation factor TFIID subunit 6 [K03131]
* TAF6L (104998721): transcription initiation factor TFIID subunit 6 [K03131]
* TAF7 (104996229): transcription initiation factor TFIID subunit 7 [K03132]
* 104998374: transcription initiation factor TFIID subunit 7 [K03132]
* TAF10 (104987994): transcription initiation factor TFIID subunit 10 [K03134]
* TAF11 (104994920): transcription initiation factor TFIID subunit 11 [K03135]
* GTF2E1 (104992490): transcription initiation factor TFIIE subunit alpha [K03136]
* GTF2E2 (104987755): transcription initiation factor TFIIE subunit beta [K03137]
* GTF2F1 (104979728): transcription initiation factor TFIIF subunit alpha [K03138]
* GTF2F2 (104999141): transcription initiation factor TFIIF subunit beta [K03139; EC 5.6.2.-]
* GTF2H1 (105001994): general transcription factor IIH subunit 1 [K03141]
* 104998428: general transcription factor IIH subunit 2 [K03142]
* GTF2H3 (104989574): general transcription factor IIH subunit 3 isoform X1 [K03143]
* GTF2H4 (105001105): general transcription factor IIH subunit 4 [K03144]
* CCNH (104982499): cyclin-H isoform X1 [K06634]
* MNAT1 (104994173): CDK-activating kinase assembly factor MAT1 isoform X1 [K10842]
* ERCC3 (105005037): TFIIH basal transcription factor complex helicase XPB subunit [K10843; EC 5.6.2.4]
* ERCC2 (104997695): LOW QUALITY PROTEIN: TFIIH basal transcription factor complex helicase XPD subunit [K10844; EC 5.6.2.3]
* GTF2H5 (104989246): general transcription factor IIH subunit 5 [K10845]
* 104990332: transcription initiation factor TFIID subunit 9 [K14535]
* TAF9 (104998433): transcription initiation factor TFIID subunit 9 [K14535]
* 104987165: transcription initiation factor TFIID subunit 8 [K14649]
* TAF8 (105005297): transcription initiation factor TFIID subunit 8 [K14649]
* TAF3 (104998133): transcription initiation factor TFIID subunit 3 [K14650]
* TAF15 (105004016): transcription initiation factor TFIID subunit 15 [K14651]
